Protoheme biosynthesis in Kushneria avicenniae

Class: Porphyrin-containing compound metabolism. Proteins placed by automatic annotation (unreviewed entries).

Sub-pathway: protoheme from protoporphyrin-IX
Step 1 of 1: protoporphyrin ferrochelatase (EC 4.98.1.1); coproporphyrin ferrochelatase (EC 4.99.1.9). Genes: hemH (SAMN05421848_1973, A0A1I1KHV4)
  heme b + 2 H(+) = protoporphyrin IX + Fe(2+) [RHEA:22584]
  Fe-coproporphyrin III + 2 H(+) = coproporphyrin III + Fe(2+) [RHEA:49572]

Not placed at a step:
Other members. Genes: SAMN05421848_1373 (A0A1I1J7Q9)
